Organism: Rattus norvegicus

Inferred computationally, by protein orthology, from the curated human pathway; names of forms and residue numbers follow that pathway's proteins.

Steps (the source gives no order):

1. PIAS4 SUMOylates VHL with SUMO1
Reaction: VHL + 3 SUMO1:C93-UBE2I => monoSUMO1-K159,171,196-VHL + 3 UBE2I
Takes place in: nucleoplasm
Catalysed by: PIAS4, SUMO transferase activity
Where:
  SUMO1:C93-UBE2I = complex of SUMO1-C93-UBE2I, UBE2I-G97-SUMO1
  SUMO1-C93-UBE2I: with S-(glycyl)-L-cysteine (Cys-Gly) at 93
  UBE2I-G97-SUMO1: with S-(glycyl)-L-cysteine (Cys-Gly) at 97
  monoSUMO1-K159,171,196-VHL: with sumoylated lysine at 159, sumoylated lysine at 171, sumoylated lysine at 196
PMID: 24002598, 20300531
Follows, from another pathway: Transfer of SUMO1 from E1 to UBE2I (UBC9)

2. Conjugation of SUMO1 to MDM2
Reaction: SUMO1:C93-UBE2I + A0A8I6G5V3 => monoSUMO1-K182-MDM2 homologue A0A8I6G5V3 + UBE2I
Takes place in: nucleoplasm
Catalysed by: Nuclear Pore Complex (NPC) [nuclear envelope], SUMO transferase activity (active unit: RANBP2)
Where:
  monoSUMO1-K182-MDM2 homologue A0A8I6G5V3: with sumoylated lysine at 182
  Nuclear Pore Complex (NPC) = complex of 16 Nup42, 16 NUP188, 8 NUP98-4, 8 NUP214, 16 TPR, 32 Nup107-160 complex, 8 NUP153, 8 AAAS(1-546), 32 NDC1, 16 Ghost homologue of SEH1L-2, 32 NUP88, 16 POM121, 48 RAE1, 32 Nup62 Complex, 32 NUP50, 16 NUP210, 32 Nup93 complex, 8 RANBP2
  Nup107-160 complex = complex of NUP85, NUP160, NUP107, NUP133, NUP37, SEC13, NUP43, Ghost homologue of SEH1L-1, NUP98-5
  Nup62 Complex = complex of NUP58-1, NUP62, NUP54
  Nup93 complex = complex of NUP205, NUP155, NUP35, NUP93
PMID: 12393906
Follows, from another pathway: Transfer of SUMO1 from E1 to UBE2I (UBC9)

3. Conjugation of SUMO1 to MDM2
Reaction: SUMO1:C93-UBE2I + A0A8I6G5V3 => monoSUMO1-K182-MDM2 homologue A0A8I6G5V3 + UBE2I
Takes place in: nucleoplasm
Catalysed by: PML,TRIM27,PIAS1,2-1, SUMO transferase activity
Where:
  PML,TRIM27,PIAS1,2-1 = any of PIAS1, PIAS2-1 (Pias2), PML, TRIM27
PMID: 12393906, 20972456
Follows, from another pathway: Transfer of SUMO1 from E1 to UBE2I (UBC9)

Members (37): A0A8I6G5V3, Aaas, Ndc1, Nup107, Nup133, Nup153, Nup155, Nup160, Nup188, Nup205, Nup210, Nup214, Nup35, Nup37, Nup42, Nup43, Nup50, Nup54, Nup58, Nup62, Nup85, Nup88, Nup93, Nup98, Pias1, Pias2, Pias4, Pml, Pom121, Rae1, Ranbp2, Sec13, Sumo1, Tpr, Trim27, Ube2i, Vhl

Name of the pathway: SUMOylation of ubiquitinylation proteins
Reactome R-RNO-3232142

Parent pathway: SUMO E3 ligases SUMOylate target proteins

PMID: 18282128